Solute transport > carrier-mediated transport > BART superfamily > AEC family > auxin transporter (PILS)
Helianthus annuus, MapMan bin assignment (PLAZA 5.0)

Identifier: 24.2.5.2.2
Parent bin: Solute transport > carrier-mediated transport > BART superfamily > AEC family

Genes assigned to this bin (18):
- HanXRQChr02g0059891
- HanXRQChr09g0239721
- HanXRQChr09g0262391
- HanXRQChr10g0286211
- HanXRQChr10g0316131
- HanXRQChr10g0316151
- HanXRQChr10g0316181
- HanXRQChr13g0398481
- HanXRQChr14g0443101
- HanXRQChr14g0443831
- HanXRQChr14g0443861
- HanXRQChr14g0443891
- HanXRQChr14g0443911
- HanXRQChr14g0444151
- HanXRQChr14g0444161
- HanXRQChr15g0477311
- HanXRQChr16g0531951
- HanXRQChr16g0531961
